EMBL GEMs Komagataeibacter medellinensis NBRC 3288: genome-scale metabolic model of Komagataeibacter medellinensis NBRC 3288
Built automatically with CarveMe from the RefSeq genome (Machado et al. 2018, PMID 30192979).

The model has 1606 reactions, 1189 metabolites and 654 genes. Metabolites by compartment: cytosol 810, periplasm 198, extracellular space 181.
The model file names no subsystems; reactions are grouped by the subsystem or pathway that their identifiers have in BiGG, VMH, KEGG or MetaCyc, so a group may be only a fragment of its pathway.

Subsystems (reactions, genes):
- Exchange and demand reactions: 181, 0
- Transport, Inner Membrane: 127, 45
- Cofactor and Prosthetic Group Biosynthesis: 123, 99
- Glycerophospholipid metabolism: 114, 18
- Cell Envelope Biosynthesis: 104, 38
- Transport, Outer Membrane Porin: 87, 7
- Alternate Carbon Metabolism: 76, 62
- Nucleotide Salvage Pathway: 70, 52
- Lipopolysaccharide Biosynthesis / Recycling: 65, 21
- Transport: 64, 35
- Membrane Lipid Metabolism: 45, 14
- Transport, extracellular: 44, 15
- Inorganic Ion Transport and Metabolism: 38, 33
- Arginine and proline metabolism: 30, 24
- Purine and Pyrimidine Biosynthesis: 22, 22
- Tyrosine, Tryptophan, and Phenylalanine Metabolism: 21, 25
- Glycolysis / Gluconeogenesis: 17, 21
- Oxidative Phosphorylation: 16, 21
- Valine, leucine, and isoleucine metabolism: 15, 12
- Pentose phosphate pathway: 14, 15
- Threonine and Lysine Metabolism: 13, 14
- Transport, Outer Membrane: 13, 8
- Murein Recycling: 12, 11
- Histidine metabolism: 12, 12
- Murein Biosynthesis: 12, 4
- Pyruvate metabolism: 11, 9
- Citric Acid Cycle: 11, 10
- Cysteine Metabolism: 11, 19
- Methionine Metabolism: 11, 12
- PHAs Metabolism: 10, 1
- Folate Metabolism: 10, 8
- Nitrogen metabolism: 9, 8
- Glycine and Serine Metabolism: 9, 7
- Reactions with no subsystem: 9, 9
- Alanine and Aspartate Metabolism: 8, 9
- Carbohydrates and related molecules: 7, 3
- Aromatic Compound degradation: 7, 0
- Phosphate and sulfur: 7, 1
- Methylglyoxal Metabolism: 6, 7
- Lysine metabolism: 6, 5
- Vitamins and Cofactor Biosynthesis: 6, 3
- Fatty Acid Metabolism: 5, 0
- Lipids: 4, 1
- Central Metabolism: 4, 4
- Aromatic Acid Breakdown: 3, 4
- Tyrosine metabolism: 3, 1
- Lysine biosynthesis: 3, 2
- Nucleotides: 3, 3
- Glycerolipid metabolism: 3, 5
- Butanoate metabolism: 3, 2
- 4 hydroxyphenylacetate catabolism: 3, 2
- Purine metabolism: 3, 1
- Pyrimidine metabolism: 3, 3
- Folate biosynthesis: 3, 3
- Pyrimidine catabolism: 3, 2
- Polyprenyl Metabolism: 3, 2
- Glutamate metabolism: 3, 5
- Glyoxylate Metabolism: 3, 3
- Glycine, serine, alanine, and threonine metabolism: 3, 2
- Amino acids and related molecules: 3, 2
- Anaplerotic Reactions: 3, 3
- Fatty Acid Degradation: 2, 2
- Nucleotide Metabolism: 2, 2
- TCA cycle: 2, 2
- Sulfur metabolism: 2, 2
- Starch and sucrose metabolism: 2, 2
- Riboflavin metabolism: 2, 1
- Energy Metabolism: 2, 0
- Glucan Metabolism: 2, 1
- NAD Metabolism: 2, 1
- Biomass and maintenance functions: 2, 2
- Respiration: 2, 2
- Nucleotides and nucleic acids: 2, 5
- Pentose and glucuronate interconversions: 2, 2
- Xylan Metabolism: 2, 1
- Urea cycle and metabolism of amino groups: 1, 1
- Carbohydrate Metabolism: 1, 1
- Propanoate metabolism: 1, 1
- Alternate Carbon, Butanediol Metabolism: 1, 0
- Coenzymes and prosthetic groups: 1, 1
- Purine metabolism (De novo): 1, 2
- Redox Metabolism: 1, 2
- beta-Alanine metabolism: 1, 0
- Glycine, serine and threonine metabolism: 1, 1
- Alternate Carbon and Nitrogen source, Amines and Polyamines Metabolism: 1, 1
- Cellulose Metabolism: 1, 1
- Other Amino Acid Metabolism: 1, 0
- Secondary transporters: 1, 0
- Methane metabolism: 1, 2
- Membrane bioenergetics: 1, 0
- Glycolysis: 1, 2
- Galactose metabolism: 1, 0
- Glyoxylate and dicarboxylate metabolism: 1, 2
- Calvin cycle/Pentose phosphate pathway: 1, 1
- Glutathione metabolism: 1, 1
- Citrate cycle (TCA cycle): 1, 1
- Laminarine Metabolism: 1, 1
- Fructose and mannose metabolism: 1, 1
- Photosynthesis: 1, 1
- Inositol phosphate metabolism: 1, 0
- 1 2 Propanediol Catabolism: 1, 0
- Channel-type facilitator: 1, 0
- Other: 1, 0
- Nitrite metabolism: 1, 1
- Amino Acid Metabolism: 1, 2
- Vitamin B6 metabolism: 1, 2
- Pyridoxine Metabolism: 1, 1
- Alternate Carbon source: 1, 0
- Glycogen and sucrose metabolism: 1, 1
- Alanine, aspartate and glutamate metabolism: 1, 0
- Oxidoreduction of electron transfer metabolites: 1, 1
- Lipopolysaccharide biosynthesis: 1, 1
- Cofactor and Prosthetic Group Metabolism: 1, 3
- Thiamine metabolism: 1, 1
- Tryptophan metabolism: 1, 2
- Transport, ABC system: 1, 0

Biomass reaction Biomass reaction: 0.000215957 10-Formyltetrahydrofolate + 0.497466 L-Alanine + 0.000215957 S-Adenosyl-L-methionine + 0.286451 L-Arginine + 0.233442 L-Asparagine + 0.233442 L-Aspartate + 52.4155 ATP + 0.00504062 Calcium + 0.00504062 Chloride + 0.000557809 Coenzyme A + 9.68419e-05 Co2+ + 0.129292 CTP + 0.000686609 Cu2+ + 0.0886878 L-Cysteine + 0.0253397 DATP + 0.0261638 DCTP + 0.0261638 DGTP + 0.0253397 DTTP + 0.000215957 Flavin adenine dinucleotide oxidized + 0.00650293 Fe2+ + 0.00756142 Fe3+ + 0.254849 L-Glutamine + 0.254849 L-Glutamate + 0.59329 Glycine + 0.208303 GTP + 47.0666 H2O + 0.0917461 L-Histidine + 0.281354 L-Isoleucine + 0.189029 Potassium + 0.436303 L-Leucine + 0.332324 L-Lysine + 0.148832 L-Methionine + 0.00840103 Magnesium + 0.000215957 5,10-Methylenetetrahydrofolate + 0.000669178 Mn2+ + 9.68419e-05 Menaquinol 8 + 0.00177318 Nicotinamide adenine dinucleotide + 0.000432883 Nicotinamide adenine dinucleotide phosphate + 0.179414 L-Phenylalanine + 0.214074 L-Proline + 0.000215957 Pyridoxal 5'-phosphate + 0.000215957 Riboflavin + 0.208977 L-Serine + 0.004201 Sulfate + 0.000215957 5,6,7,8-Tetrahydrofolate + 0.000215957 Thiamine diphosphate + 0.245675 L-Threonine + 0.0550478 L-Tryptophan + 0.133541 L-Tyrosine + 0.0968419 Undecaprenyl-diphospho-N-acetylmuramoyl-(N-acetylglucosamine)-L-ala-D-glu-meso-2,6-diaminopimeloyl-D-ala-D-ala + 0.139553 UTP + 0.409798 L-Valine + 0.000330231 Zinc => 52.2462 ADP + 52.2462 H+ + 52.242 Phosphate + 0.749462 Diphosphate